# Cell wall organisation > cutin and suberin > cuticular lipid formation > monoacylglyceryl ester monomer biosynthesis

Organism: Helianthus annuus
Source: MapMan bin assignment (PLAZA 5.0)

Cell wall organisation > cutin and suberin > cuticular lipid formation > monoacylglyceryl ester monomer biosynthesis > cutin sn-glycerol-3-phosphate acyltransferase (4):
HanXRQChr06g0169981, HanXRQChr10g0301051, HanXRQChr15g0464011, HanXRQChr13g0426601

Cell wall organisation > cutin and suberin > cuticular lipid formation > monoacylglyceryl ester monomer biosynthesis > suberin sn-glycerol-3-phosphate acyltransferase (2):
- HanXRQChr08g0220991
- HanXRQChr12g0369551

Identifier: 21.9.1.5
Parent bin: Cell wall organisation > cutin and suberin > cuticular lipid formation
Child terms with annotated genes: Cell wall organisation > cutin and suberin > cuticular lipid formation > monoacylglyceryl ester monomer biosynthesis > cutin sn-glycerol-3-phosphate acyltransferase (4); Cell wall organisation > cutin and suberin > cuticular lipid formation > monoacylglyceryl ester monomer biosynthesis > suberin sn-glycerol-3-phosphate acyltransferase (2)
